Glutathione metabolism in Pontibacter fetidus

Class: Sulfur metabolism. Proteins placed by automatic annotation (unreviewed entries).

Member: gamma-glutamyltransferase (EC 2.3.2.2); glutathione gamma-glutamate hydrolase (EC 3.4.19.13). Genes: ggt (GWO68_07155, A0A6B2H5V3)
  an N-terminal (5-L-glutamyl)-[peptide] + an alpha-amino acid = 5-L-glutamyl amino acid + an N-terminal L-alpha-aminoacyl-[peptide] [RHEA:23904]
  an S-substituted glutathione + H2O = an S-substituted L-cysteinylglycine + L-glutamate [RHEA:59468]
  glutathione + H2O = L-cysteinylglycine + L-glutamate [RHEA:28807]
